Cell cycle organisation > cytokinesis > cell-plate formation > phragmoplastin (DRP1)
Lonicera japonica, MapMan bin assignment (PLAZA 5.0)

Identifier: 13.4.2.6
Parent bin: Cell cycle organisation > cytokinesis > cell-plate formation

Genes assigned to this bin (5):
Lj3C864G18, Lj9A598T68, Lj9C549T4, Lj7C500G11, Lj2C247T20
